# D-Amino acid metabolism - Bacillus wiedmannii
KEGG pathway bwd00470
Organism: Bacillus wiedmannii (Prokaryotes > Bacteria > Bacilli > Bacillus)
Derived from the reference map by orthology, which does not show that the pathway is active here.
Class: Metabolism > Metabolism of other amino acids

Reactions
  D-Ornithine <=> 5-Amino-2-oxopentanoic acid. D-Ornithine + 2-Oxo acid <=> 5-Amino-2-oxopentanoic acid + D-Amino acid (R02459, EC 2.6.1.21). Catalysed by D-alanine transaminase: dat (CT694_11980), CT694_28150.
  D-Arginine <=> 5-Guanidino-2-oxopentanoate. D-Arginine + 2-Oxo acid <=> 5-Guanidino-2-oxopentanoate + D-Amino acid (R02924, EC 2.6.1.21). Catalysed by D-alanine transaminase: dat, CT694_28150.
  L-Arginine <=> D-Arginine (R00567, EC 5.1.1.10). Catalysed by amino-acid racemase: CT694_11820, CT694_25430.
  L-Alanine <=> D-Alanine (R00401, EC 5.1.1.1). Catalysed by alanine racemase: alr (CT694_01390), alr (CT694_11255).
  D-Alanine <=> Pyruvate. D-Alanine + 2-Oxoglutarate <=> Pyruvate + D-Glutamate (R01148, EC 2.6.1.21). Catalysed by D-alanine transaminase: dat, CT694_28150.
  D-Alanine => D-Alanyl-D-alanine. ATP + 2 D-Alanine <=> ADP + Orthophosphate + D-Alanyl-D-alanine (R01150, EC 6.3.2.4). Catalysed by D-alanine-D-alanine ligase: CT694_01355, CT694_13740.
  D-Alanine <=> Pyruvate. D-Amino acid + Pyruvate <=> 2-Oxo acid + D-Alanine (R01344, EC 2.6.1.21). Catalysed by D-alanine transaminase: dat, CT694_28150.
  D-Alanine => O-D-Alanyl-poly(ribitol phosphate). ATP + D-Alanine + Poly(ribitol phosphate) <=> AMP + Diphosphate + O-D-Alanyl-poly(ribitol phosphate) (R02718, EC 6.1.1.13). Catalysed by D-alanine--poly(phosphoribitol) ligase subunit 1: dltA (CT694_07350); D-alanine--poly(phosphoribitol) ligase subunit 2: CT694_07340.
  L-Aspartate <=> D-Aspartate (R00491, EC 5.1.1.13). Catalysed by aspartate racemase: CT694_14160.
  L-Glutamine <=> D-Glutamine (R00579, EC 5.1.1.10). Catalysed by amino-acid racemase: CT694_11820, CT694_25430.
  D-Glutamine => D-Glutamate. D-Glutamine + H2O <=> D-Glutamate + Ammonia (R01579, EC 3.5.1.2). Catalysed by glutaminase: glsA (CT694_02855); phosphoribosylformylglycinamidine synthase subunit PurQ / glutaminase: CT694_01790.
  D-Glutamate => UDP-N-acetylmuramoyl-L-alanyl-D-glutamate. ATP + UDP-N-acetylmuramoyl-L-alanine + D-Glutamate <=> ADP + Orthophosphate + UDP-N-acetylmuramoyl-L-alanyl-D-glutamate (R02783, EC 6.3.2.9). Catalysed by UDP-N-acetylmuramoylalanine--D-glutamate ligase: CT694_21040.
  N-Acetyl-D-glutamate <=> N-Acetyl-L-glutamate (R13097, EC 5.1.1.25). Catalysed by L-Ala-D/L-Glu epimerase / N-acetyl-D-glutamate racemase: CT694_15185.
  L-Glutamate <=> D-Glutamate (R00260, EC 5.1.1.3). Catalysed by glutamate racemase: CT694_24045.
  L-Serine <=> D-Serine (R00589, EC 5.1.1.10). Catalysed by amino-acid racemase: CT694_11820, CT694_25430.
  D-Serine <=> Pyruvate. D-Serine <=> Pyruvate + Ammonia (R00221, EC 4.3.1.18). Catalysed by D-serine dehydratase: CT694_09530.
  L-Ornithine <=> D-Ornithine (R00672, EC 5.1.1.10). Catalysed by amino-acid racemase: CT694_11820, CT694_25430.
  D-Phenylalanine <=> Phenylpyruvate. D-Phenylalanine + 2-Oxoglutarate <=> Phenylpyruvate + D-Glutamate (R01582, EC 2.6.1.21). Catalysed by D-alanine transaminase: dat, CT694_28150.
  L-Cysteine <=> D-Cysteine (R00903, EC 5.1.1.10). Catalysed by amino-acid racemase: CT694_11820, CT694_25430.
  D-Cysteine => Pyruvate. D-Cysteine + H2O <=> Hydrogen sulfide + Ammonia + Pyruvate (R01874, EC 4.4.1.15). Catalysed by D-cysteine desulfhydrase: CT694_17085.
  L-Proline <=> D-Proline (R01255, EC 5.1.1.4). Catalysed by proline racemase: CT694_05010, CT694_15105.
  LL-2,6-Diaminoheptanedioate <=> meso-2,6-Diaminoheptanedioate (R02735, EC 5.1.1.7). Catalysed by diaminopimelate epimerase: CT694_26420.
  meso-2,6-Diaminoheptanedioate => L-Lysine. meso-2,6-Diaminoheptanedioate <=> L-Lysine + CO2 (R00451, EC 4.1.1.20). Catalysed by diaminopimelate decarboxylase: lysA (CT694_07905).
  L-Lysine <=> D-Lysine (R00460, EC 5.1.1.10). Catalysed by amino-acid racemase: CT694_11820, CT694_25430.
  D-Lysine => 6-Amino-2-oxohexanoate. D-Lysine + 2-Oxo acid <=> 6-Amino-2-oxohexanoate + D-Amino acid (R02851, EC 2.6.1.21). Catalysed by D-alanine transaminase: dat, CT694_28150.

Compounds on the reference map, across all species
Pyruvate; L-Glutamate; 2-Oxoglutarate; Oxaloacetate; Glycine; L-Alanine; L-Lysine; L-Aspartate; L-Arginine; L-Glutamine; L-Serine; L-Methionine; L-Ornithine; L-Phenylalanine; Acetaldehyde; L-Cysteine; D-Alanine; Putrescine; L-Histidine; L-Proline; Phenylpyruvate; L-Threonine; D-Glutamate; D-Aspartate; 5-Aminopentanoate; 2,5-Dioxopentanoate; D-Ornithine; N-Acetyl-L-glutamate; LL-2,6-Diaminoheptanedioate; meso-2,6-Diaminoheptanedioate; UDP-N-acetylmuramoyl-L-alanyl-D-glutamate; D-Lysine; D-Serine; D-Proline; D-Arginine; D-Cysteine; D-Glutamine; D-Threonine; D-Methionine; D-Alanyl-D-alanine; 5-Amino-2-oxopentanoic acid; Hydroxyproline; 4-Methylthio-2-oxobutanoic acid; Bacitracin; Cadaverine; D-Lombricine; 5-Oxo-D-proline; D-Phenylalanine; N-Phospho-D-lombricine; 6-Amino-2-oxohexanoate; 2-Amino-4-oxopentanoic acid; cis-4-Hydroxy-D-proline; 1-Pyrroline-2-carboxylate; 5-Guanidino-2-oxopentanoate; 5-D-Glutamyl-D-glutamyl-peptide; (2R,4S)-2,4-Diaminopentanoate; O-D-Alanyl-poly(ribitol phosphate); 1-Pyrroline-4-hydroxy-2-carboxylate; D-Alanyl-alanyl-poly(glycerolphosphate); (2R,5S)-2,5-Diaminohexanoate; N-Acetyl-D-phenylalanine; 2-Amino-5-oxohexanoate; Linatine; 2-Oxo-4-hydroxy-5-aminovalerate; Pyrrole-2-carboxylate; D-Histidine; Staphylopine; (2S)-2-Amino-4-{[(1R)-1-carboxy-2-(1H-imidazol-4-yl)ethyl]amino}butanoate; N-Acetyl-D-glutamate

Related pathways
  Glycolysis / Gluconeogenesis; Citrate cycle (TCA cycle); Alanine, aspartate and glutamate metabolism; Glycine, serine and threonine metabolism; Cysteine and methionine metabolism; Lysine biosynthesis; Lysine degradation; Arginine and proline metabolism; Histidine metabolism; Phenylalanine metabolism; Peptidoglycan biosynthesis; Pyruvate metabolism
